Pathway: Lysine biosynthesis - Sphingorhabdus lutea
KEGG pathway sphl00300
Organism: Sphingorhabdus lutea (Prokaryotes > Bacteria > Alphaproteobacteria > Sphingorhabdus)
Projected from a reference pathway through KEGG orthologs, so not all of it need apply to this organism.
Class: Metabolism > Amino acid metabolism

## Lysine biosynthesis, succinyl-DAP pathway, aspartate => lysine (module M00016, complete in this genome)
Step 1: L-Aspartate => 4-Phospho-L-aspartate. ATP + L-Aspartate <=> ADP + 4-Phospho-L-aspartate (R00480, EC 2.7.2.4). Catalysed by aspartate kinase: LPB140_10000.
Step 2: 4-Phospho-L-aspartate => L-Aspartate 4-semialdehyde. L-Aspartate 4-semialdehyde + Orthophosphate + NADP+ <=> 4-Phospho-L-aspartate + NADPH + H+ (R02291, EC 1.2.1.11). Catalysed by aspartate-semialdehyde dehydrogenase: LPB140_08225.
Step 3: L-Aspartate 4-semialdehyde => (2S,4S)-4-Hydroxy-2,3,4,5-tetrahydrodipicolinate. L-Aspartate 4-semialdehyde + Pyruvate <=> (2S,4S)-4-Hydroxy-2,3,4,5-tetrahydrodipicolinate + H2O (R10147, EC 4.3.3.7). Catalysed by 4-hydroxy-tetrahydrodipicolinate synthase: LPB140_08605.
Step 4: (2S,4S)-4-Hydroxy-2,3,4,5-tetrahydrodipicolinate => 2,3,4,5-Tetrahydrodipicolinate. 2,3,4,5-Tetrahydrodipicolinate + NAD+ + H2O <=> (2S,4S)-4-Hydroxy-2,3,4,5-tetrahydrodipicolinate + NADH + H+ (R04198, EC 1.17.1.8). Catalysed by 4-hydroxy-tetrahydrodipicolinate reductase: LPB140_05695. Alternatively: 2,3,4,5-Tetrahydrodipicolinate + NADP+ + H2O <=> (2S,4S)-4-Hydroxy-2,3,4,5-tetrahydrodipicolinate + NADPH + H+ (R04199, EC 1.17.1.8). Catalysed by 4-hydroxy-tetrahydrodipicolinate reductase: LPB140_05695.
Step 5: 2,3,4,5-Tetrahydrodipicolinate => N-Succinyl-2-L-amino-6-oxoheptanedioate. Succinyl-CoA + 2,3,4,5-Tetrahydrodipicolinate + H2O <=> CoA + N-Succinyl-2-L-amino-6-oxoheptanedioate (R04365, EC 2.3.1.117). Catalysed by 2,3,4,5-tetrahydropyridine-2,6-dicarboxylate N-succinyltransferase: LPB140_02095.
Step 6: N-Succinyl-2-L-amino-6-oxoheptanedioate <=> N-Succinyl-LL-2,6-diaminoheptanedioate. N-Succinyl-LL-2,6-diaminoheptanedioate + 2-Oxoglutarate <=> N-Succinyl-2-L-amino-6-oxoheptanedioate + L-Glutamate (R04475, EC 2.6.1.17). Catalysed by acetylornithine/N-succinyldiaminopimelate aminotransferase: LPB140_04965.
Step 7: N-Succinyl-LL-2,6-diaminoheptanedioate => LL-2,6-Diaminoheptanedioate. N-Succinyl-LL-2,6-diaminoheptanedioate + H2O <=> Succinate + LL-2,6-Diaminoheptanedioate (R02734, EC 3.5.1.18). Catalysed by succinyl-diaminopimelate desuccinylase: LPB140_05810.
Step 8: LL-2,6-Diaminoheptanedioate <=> meso-2,6-Diaminoheptanedioate (R02735, EC 5.1.1.7). Catalysed by diaminopimelate epimerase: LPB140_08260.
Step 9: meso-2,6-Diaminoheptanedioate => L-Lysine. meso-2,6-Diaminoheptanedioate <=> L-Lysine + CO2 (R00451, EC 4.1.1.20). Catalysed by diaminopimelate decarboxylase: LPB140_04030, LPB140_06210.

## Further reactions
meso-2,6-Diaminoheptanedioate => UDP-N-acetylmuramoyl-L-alanyl-gamma-D-glutamyl-meso-2,6-diaminopimelate. ATP + UDP-N-acetylmuramoyl-L-alanyl-D-glutamate + meso-2,6-Diaminoheptanedioate <=> ADP + Orthophosphate + UDP-N-acetylmuramoyl-L-alanyl-gamma-D-glutamyl-meso-2,6-diaminopimelate (R02788, EC 6.3.2.13). Catalysed by UDP-N-acetylmuramoyl-L-alanyl-D-glutamate--2,6-diaminopimelate ligase: LPB140_09445.
UDP-N-acetylmuramoyl-L-alanyl-gamma-D-glutamyl-meso-2,6-diaminopimelate => UDP-N-acetylmuramoyl-L-alanyl-D-glutamyl-6-carboxy-L-lysyl-D-alanyl-D-alanine. ATP + UDP-N-acetylmuramoyl-L-alanyl-gamma-D-glutamyl-meso-2,6-diaminopimelate + D-Alanyl-D-alanine <=> ADP + Orthophosphate + UDP-N-acetylmuramoyl-L-alanyl-D-glutamyl-6-carboxy-L-lysyl-D-alanyl-D-alanine (R04617, EC 6.3.2.10). Catalysed by UDP-N-acetylmuramoyl-tripeptide--D-alanyl-D-alanine ligase: LPB140_09440.
L-Homoserine <=> L-Aspartate 4-semialdehyde. L-Homoserine + NAD+ <=> L-Aspartate 4-semialdehyde + NADH + H+ (R01773, EC 1.1.1.3). Catalysed by homoserine dehydrogenase: LPB140_02460.
L-Homoserine <=> L-Aspartate 4-semialdehyde. L-Homoserine + NADP+ <=> L-Aspartate 4-semialdehyde + NADPH + H+ (R01775, EC 1.1.1.3). Catalysed by homoserine dehydrogenase: LPB140_02460.

## Modules complete in this genome
Lysine biosynthesis, succinyl-DAP pathway, aspartate => lysine (M00016)
